One subsystem of EMBL GEMs Sphingopyxis granuli TFA, a genome-scale metabolic model of Sphingopyxis granuli TFA: 5 reactions and 2 genes.
The model file names no subsystems; reactions are grouped by the subsystem or pathway that their identifiers have in BiGG, VMH, KEGG or MetaCyc, so a group may be only a fragment of its pathway.

1. Catechol 1,2-dioxygenase;, EC 1.13.11.1
   O2 + Catechol -> 2 H+ + Cis,cis-Muconate  (cytosol)

2. Muconate cycloisomerase, EC 5.5.1.1
   H+ + Cis,cis-Muconate <-> Mucolactone  (cytosol)

3. Mucolactone isomerase, EC 5.3.3.4
   Mucolactone <-> 5-Oxo-4,5-dihydrofuran-2-acetate  (cytosol)

4. 3-oxoadipate enol-lactone hydrolase, EC 3.1.1.24
   H2O + 5-Oxo-4,5-dihydrofuran-2-acetate -> H+ + 3-Oxoadipate  (cytosol)
   Genes: WP_067180377.1 or WP_067181080.1

5. 3-oxoadipate CoA-transferase, EC 2.8.3.6
   Succinyl-CoA + 3-Oxoadipate -> 3-Oxoadipyl-CoA + Succinate  (cytosol)

Genes: WP_067180377.1, WP_067181080.1

Subsystem: Aromatic Compounds Degradation, B Ketoadipate pathway